Valine, leucine and isoleucine biosynthesis - Penaeus vannamei (Pacific white shrimp)
KEGG pathway pvm00290
Organism: Penaeus vannamei (Pacific white shrimp) (Eukaryotes > Animals > other Arthropods > Crustaceans)
Projected from a reference pathway through KEGG orthologs, so not all of it need apply to this organism.
Class: Metabolism > Amino acid metabolism

## Reactions
3-Methyl-2-oxobutanoic acid => L-Valine. L-Valine + 2-Oxoglutarate <=> 3-Methyl-2-oxobutanoic acid + L-Glutamate (R01214, EC 2.6.1.42). Catalysed by branched-chain amino acid aminotransferase: Bcat (113821444).
(S)-3-Methyl-2-oxopentanoic acid => L-Isoleucine. L-Isoleucine + 2-Oxoglutarate <=> (S)-3-Methyl-2-oxopentanoic acid + L-Glutamate (R02199, EC 2.6.1.42). Catalysed by branched-chain amino acid aminotransferase: Bcat.
L-Threonine => 2-Oxobutanoate. L-Threonine <=> 2-Oxobutanoate + Ammonia (R00996, EC 4.3.1.19). Catalysed by L-serine/L-threonine ammonia-lyase: 113827175.
L-Leucine <=> 4-Methyl-2-oxopentanoate. L-Leucine + 2-Oxoglutarate <=> 4-Methyl-2-oxopentanoate + L-Glutamate (R01090, EC 2.6.1.42). Catalysed by branched-chain amino acid aminotransferase: Bcat.
